L-arginine biosynthesis in Lachnotalea glycerini

Class: Amino-acid biosynthesis. Proteins placed by automatic annotation (unreviewed entries).

Sub-pathway: N(2)-acetyl-L-ornithine from L-glutamate
Step 1 of 4: amino-acid N-acetyltransferase (EC 2.3.1.1); glutamate N-acetyltransferase (EC 2.3.1.35). Genes: argJ (CG710_012400, A0A371JDY8)
  L-glutamate + acetyl-CoA = N-acetyl-L-glutamate + CoA + H(+) [RHEA:24292]
  N(2)-acetyl-L-ornithine + L-glutamate = N-acetyl-L-glutamate + L-ornithine [RHEA:15349]
Step 2 of 4: acetylglutamate kinase (EC 2.7.2.8). Genes: argB (CG710_012405, A0A255IP22)
  N-acetyl-L-glutamate + ATP = N-acetyl-L-glutamyl 5-phosphate + ADP [RHEA:14629]
Step 3 of 4: N-acetyl-gamma-glutamyl-phosphate reductase (EC 1.2.1.38). Genes: argC (CG710_012390, A0A255ILH0)
  N-acetyl-L-glutamate 5-semialdehyde + phosphate + NADP(+) = N-acetyl-L-glutamyl 5-phosphate + NADPH + H(+) [RHEA:21588]
Step 4 of 4: acetylornithine transaminase (EC 2.6.1.11). Genes: argD (CG710_012410, A0A255INI0)
  N(2)-acetyl-L-ornithine + 2-oxoglutarate = N-acetyl-L-glutamate 5-semialdehyde + L-glutamate [RHEA:18049]

Sub-pathway: carbamoyl phosphate from bicarbonate
Step 1 of 1: carbamoyl-phosphate synthase (glutamine-hydrolyzing) (EC 6.3.5.5). Genes: carA (CG710_009965, A0A255IKE5)
  hydrogencarbonate + L-glutamine + 2 ATP + H2O = carbamoyl phosphate + L-glutamate + 2 ADP + phosphate + 2 H(+) [RHEA:18633]
  L-glutamine + H2O = L-glutamate + NH4(+) [RHEA:15889]
Step 1 of 1: carbamoyl-phosphate synthase (glutamine-hydrolyzing) (EC 6.3.5.5); carbamoyl-phosphate synthase (ammonia) (EC 6.3.4.16). Genes: carB (CG710_009970, A0A255IKF1)
  hydrogencarbonate + L-glutamine + 2 ATP + H2O = carbamoyl phosphate + L-glutamate + 2 ADP + phosphate + 2 H(+) [RHEA:18633]
  hydrogencarbonate + NH4(+) + 2 ATP = carbamoyl phosphate + 2 ADP + phosphate + 2 H(+) [RHEA:18029]

Sub-pathway: L-arginine from L-ornithine and carbamoyl phosphate
Step 2 of 3: argininosuccinate synthase (EC 6.3.4.5). Genes: argG (CG710_012385, A0A255ILG1)
  L-citrulline + L-aspartate + ATP = 2-(N(omega)-L-arginino)succinate + AMP + diphosphate + H(+) [RHEA:10932]
Step 3 of 3: argininosuccinate lyase (EC 4.3.2.1). Genes: argH (CG710_000120, A0A371JJS8)
  2-(N(omega)-L-arginino)succinate = fumarate + L-arginine [RHEA:24020]

Not placed at a step:
Other members. Genes: argR (CG710_004035, A0A255I217), argR (CG710_003595, A0A255I4E5)
